Transport, extracellular in Dehalogenimonas formicexedens NSZ 14
Subsystem of EMBL GEMs Dehalogenimonas formicexedens NSZ 14, a genome-scale metabolic model of Dehalogenimonas formicexedens NSZ 14. It holds 21 reactions and 5 genes.
The model file names no subsystems; reactions are grouped by the subsystem or pathway that their identifiers have in BiGG, VMH, KEGG or MetaCyc, so a group may be only a fragment of its pathway.

1. 4 aminobutyrate reversible transport in via proton symport
   4-Aminobutanoate [extracellular space] + H+ [extracellular space] <=> 4-Aminobutanoate [cytosol] + H+ [cytosol]

2. Acetaldehyde reversible transport
   Acetaldehyde [extracellular space] <=> Acetaldehyde [cytosol]
   Genes: none (spontaneous)

3. 2 oxoglutarate reversible transport via symport
   2-Oxoglutarate [extracellular space] + H+ [extracellular space] <=> 2-Oxoglutarate [cytosol] + H+ [cytosol]
   Genes: WP_076003754.1

4. Benzoate transport (diffusion)
   Benzoate [extracellular space] <=> Benzoate [cytosol]
   Genes: none (spontaneous)

5. CO2 transporter via diffusion
   CO2 [extracellular space] <=> CO2 [cytosol]
   Genes: none (spontaneous)

6. D lactate transport via proton symport
   H+ [extracellular space] + D-Lactate [extracellular space] <=> H+ [cytosol] + D-Lactate [cytosol]

7. Ethanolamine transport via diffusion  extracellular
   Ethanolamine [extracellular space] <=> Ethanolamine [cytosol]

8. Glycolate transport via proton symport, reversible
   Glycolate [extracellular space] + H+ [extracellular space] <=> Glycolate [cytosol] + H+ [cytosol]

9. H2O transport via diffusion
   H2O [extracellular space] <=> H2O [cytosol]
   Genes: none (spontaneous)

10. H2St
   Hydrogen sulfide [extracellular space] <=> Hydrogen sulfide [cytosol]
   Genes: none (spontaneous)

11. Indole transport via proton symport, reversible
   H+ [extracellular space] + Indole [extracellular space] <=> H+ [cytosol] + Indole [cytosol]

12. Potassium reversible transport  via proton symport
   H+ [extracellular space] + Potassium [extracellular space] => H+ [cytosol] + Potassium [cytosol]
   Genes: WP_076003255.1

13. Sodium proton antiporter  HNA is 11
   Sodium [cytosol] + H+ [extracellular space] => H+ [cytosol] + Sodium [extracellular space]
   Genes: WP_076005113.1

14. Ammonia reversible transport
   Ammonium [extracellular space] <=> Ammonium [cytosol]
   Genes: WP_076005076.1 (can also be spontaneous)

15. O2 transport  diffusion
   O2 [extracellular space] <=> O2 [cytosol]
   Genes: none (spontaneous)

16. Phosphate reversible transport via symport
   H+ [extracellular space] + Phosphate [extracellular space] <=> H+ [cytosol] + Phosphate [cytosol]
   Genes: WP_076003259.1

17. L proline reversible transport via proton symport
   H+ [extracellular space] + L-Proline [extracellular space] <=> H+ [cytosol] + L-Proline [cytosol]
   Genes: WP_076003754.1

18. Putrescine transport in via proton symport, reversible
   H+ [extracellular space] + Putrescine [extracellular space] => H+ [cytosol] + Putrescine [cytosol]

19. Spermidine transport out via proton antiport
   Spermidine [cytosol] + H+ [extracellular space] => H+ [cytosol] + Spermidine [extracellular space]

20. Uracil transport via facilated diffusion
   Uracil [extracellular space] <=> Uracil [cytosol]

21. Xanthine reversible transport
   Xanthine [extracellular space] <=> Xanthine [cytosol]

Genes: WP_076003754.1, WP_076003255.1, WP_076005113.1, WP_076005076.1, WP_076003259.1